Protein homeostasis > ubiquitin-proteasome system > ubiquitin-fold protein conjugation > ubiquitin conjugation (ubiquitylation) > ubiquitin-ligase E3 activities > RING-domain E3 ligase activities > RING-H2-class ligase activities > ubiquitin protein ligase (BRIZ)
Gossypium hirsutum, MapMan bin assignment (PLAZA 5.0)

Identifier: 19.2.2.1.4.3.3.4
Parent bin: Protein homeostasis > ubiquitin-proteasome system > ubiquitin-fold protein conjugation > ubiquitin conjugation (ubiquitylation) > ubiquitin-ligase E3 activities > RING-domain E3 ligase activities > RING-H2-class ligase activities

Genes assigned to this bin (4):
Gohir.A05G121300, Gohir.A07G037100, Gohir.D05G122300, Gohir.D07G041300
